# Fructose and mannose metabolism - Paraburkholderia ginsengisoli
KEGG pathway pgis00051
Organism: Paraburkholderia ginsengisoli (Prokaryotes > Bacteria > Betaproteobacteria > Paraburkholderia)
The steps and any description are KEGG's general ones. This genome's genes are matched to them by orthology.
Class: Metabolism > Carbohydrate metabolism

GDP-Man biosynthesis, Fru-6P => GDP-Man (module M01000, complete in this genome):
Step 1: D-Fructose 6-phosphate <=> D-Mannose 6-phosphate. D-Mannose 6-phosphate <=> D-Fructose 6-phosphate (R00772, EC 5.3.1.8). Catalysed by mannose-1-phosphate guanylyltransferase / mannose-6-phosphate isomerase: I6I06_04245, I6I06_08445, I6I06_08720, I6I06_18700, I6I06_20300.
Step 2: D-Mannose 6-phosphate <=> D-Mannose 1-phosphate (R01818, EC 5.4.2.8). Catalysed by phosphomannomutase / phosphoglucomutase: I6I06_08350.
Step 3: D-Mannose 1-phosphate => GDP-mannose. GTP + D-Mannose 1-phosphate <=> Diphosphate + GDP-mannose (R00885, EC 2.7.7.13). Catalysed by mannose-1-phosphate guanylyltransferase / mannose-6-phosphate isomerase: I6I06_04245, I6I06_08445, I6I06_08720, I6I06_18700, I6I06_20300.

GDP-6-deoxy-Tal biosynthesis, GDP-Man => GDP-6-deoxy-Tal (module M01019, complete in this genome):
Step 1: GDP-mannose => GDP-4-dehydro-6-deoxy-D-mannose. GDP-mannose <=> GDP-4-dehydro-6-deoxy-D-mannose + H2O (R00888, EC 4.2.1.47). Catalysed by GDPmannose 4,6-dehydratase: gmd (I6I06_04180), gmd (I6I06_08460), gmd (I6I06_08485).
Step 2: GDP-4-dehydro-6-deoxy-D-mannose => GDP-6-deoxy-D-talose. GDP-6-deoxy-D-talose + NAD+ <=> GDP-4-dehydro-6-deoxy-D-mannose + NADH + H+ (R03396, EC 1.1.1.135). Catalysed by GDP-6-deoxy-D-talose 4-dehydrogenase: I6I06_08465, I6I06_08530. Alternatively: GDP-6-deoxy-D-talose + NADP+ <=> GDP-4-dehydro-6-deoxy-D-mannose + NADPH + H+ (R03398, EC 1.1.1.135). Catalysed by GDP-6-deoxy-D-talose 4-dehydrogenase: I6I06_08465, I6I06_08530.

Further reactions:
  D-Fructose => D-Fructose 6-phosphate. ATP + D-Fructose <=> ADP + D-Fructose 6-phosphate (R00760, EC 2.7.1.4). Catalysed by fructokinase: I6I06_10510.
  D-Fructose 1,6-bisphosphate => D-Fructose 6-phosphate. D-Fructose 1,6-bisphosphate + H2O <=> D-Fructose 6-phosphate + Orthophosphate (R00762, EC 3.1.3.11). Catalysed by fructose-1,6-bisphosphatase I / sedoheptulose-1,7-bisphosphatase: I6I06_22530; fructose-1,6-bisphosphatase I: I6I06_16190.
  D-Fructose 1,6-bisphosphate <=> D-Glyceraldehyde 3-phosphate. D-Fructose 1,6-bisphosphate <=> Glycerone phosphate + D-Glyceraldehyde 3-phosphate (R01068, EC 4.1.2.13). Catalysed by fructose-bisphosphate aldolase, class I: I6I06_22980; fructose-bisphosphate aldolase, class II: I6I06_15035, I6I06_22515.
  D-Glyceraldehyde 3-phosphate <=> Glycerone phosphate (R01015, EC 5.3.1.1). Catalysed by triosephosphate isomerase (TIM): I6I06_06800.
  D-Fructose 1-phosphate <=> Glycerone phosphate + D-Glyceraldehyde (R02568, EC 4.1.2.13). Catalysed by fructose-bisphosphate aldolase, class I: I6I06_22980; fructose-bisphosphate aldolase, class II: I6I06_15035, I6I06_22515.
  D-Mannose => D-Mannose 6-phosphate. Protein N(pi)-phospho-L-histidine + D-Mannose <=> Protein histidine + D-Mannose 6-phosphate (R02630, EC 2.7.1.191). Catalysed by mannose PTS system EIIA component: I6I06_10070.
  L-Rhamnofuranose => L-Rhamnono-1,4-lactone. L-Rhamnofuranose + NAD+ <=> L-Rhamnono-1,4-lactone + NADH + H+ (R03942, EC 1.1.1.173). Catalysed by L-rhamnose 1-dehydrogenase: I6I06_24295.
  L-Rhamnonate => 2-Dehydro-3-deoxy-L-rhamnonate. L-Rhamnonate <=> 2-Dehydro-3-deoxy-L-rhamnonate + H2O (R03774, EC 4.2.1.90). Catalysed by L-rhamnonate dehydratase: rhmD (I6I06_24300).
  2-Dehydro-3-deoxy-L-rhamnonate => 2,4-Diketo-3-deoxy-L-fuconate. 2-Dehydro-3-deoxy-L-rhamnonate + NAD+ <=> 2,4-Diketo-3-deoxy-L-fuconate + NADH + H+ (R11339, EC 1.1.1.401). Catalysed by 2-dehydro-3-deoxy-L-rhamnonate dehydrogenase (NAD+): I6I06_22805, I6I06_24305.
  2,4-Diketo-3-deoxy-L-fuconate => (S)-Lactate. 2,4-Diketo-3-deoxy-L-fuconate + H2O <=> (S)-Lactate + Pyruvate (R10691, EC 3.7.1.26). Catalysed by 2,4-didehydro-3-deoxy-L-rhamnonate hydrolase: I6I06_28805.
  L-Sorbose => D-Sorbitol. D-Sorbitol + FAD <=> FADH2 + L-Sorbose (R02925, EC 1.1.99.21). Catalysed by D-sorbitol/glycerol dehydrogenase (acceptor) large subunit: I6I06_15175.
  L-Fucose => L-Fucono-1,5-lactone. L-Fucose + NAD+ <=> L-Fucono-1,5-lactone + NADH + H+ (R08926, EC 1.1.1.122). Catalysed by D-threo-aldose 1-dehydrogenase: I6I06_16915, I6I06_24005.
  L-Fucono-1,5-lactone => L-Fuconate. L-Fucono-1,5-lactone + H2O <=> L-Fuconate (R10689, EC 3.1.1.120). Catalysed by L-fucono-1,5-lactonase: I6I06_16920.
  2-Dehydro-3-deoxy-L-fuconate => 2,4-Diketo-3-deoxy-L-fuconate. 2-Dehydro-3-deoxy-L-fuconate + NAD+ <=> 2,4-Diketo-3-deoxy-L-fuconate + NADH + H+ (R10690, EC 1.1.1.434). Catalysed by 2-dehydro-3-deoxy-L-fuconate 4-dehydrogenase: I6I06_16925.
  L-Rhamnose => L-Rhamnono-1,4-lactone. L-Rhamnose + NADP+ <=> L-Rhamnono-1,4-lactone + NADPH + H+ (R10788, EC 1.1.1.377, 1.1.1.378). Catalysed by L-rhamnose 1-dehydrogenase: I6I06_24295.
  L-Rhamnose => L-Rhamnono-1,4-lactone. L-Rhamnose + NAD+ <=> L-Rhamnono-1,4-lactone + NADH + H+ (R10995, EC 1.1.1.378). Catalysed by L-rhamnose 1-dehydrogenase: I6I06_24295.
  Mannitol <=> D-Fructose. Mannitol + NAD+ <=> D-Fructose + NADH + H+ (R00868, EC 1.1.1.11). Catalysed by D-arabinitol 4-dehydrogenase: I6I06_15220.

Modules complete in this genome:
  GDP-Man biosynthesis, Fru-6P => GDP-Man (M01000)
  GDP-6-deoxy-Tal biosynthesis, GDP-Man => GDP-6-deoxy-Tal (M01019)
